Mannheimia haemolytica 32619
============================

Carbohydrate-active enzymes of this genome, by CAZy family (locus or protein name [GenBank protein]).
Taxonomy ID: 75985
Lineage: cellular organisms; Bacteria; Pseudomonadati; Pseudomonadota; Gammaproteobacteria; Pasteurellales; Pasteurellaceae; Mannheimia
Glycoside Hydrolases (GH) in 23 proteins; GlycosylTransferases (GT) in 37 proteins; Carbohydrate Esterases (CE) in 2 proteins; Carbohydrate-Binding Modules (CBM) in 6 proteins

GH2
  BG605_12260 [QEB93815.1]
GH3
  BG605_03860 [QEB92280.1]
GH13
  BG605_10765 (MalS) [QEB93542.1]
GH19
  BG605_08810 [QEB93182.1]
GH23
  BG605_00730 [QEB91708.1]
  BG605_07295 [QEB92902.1]
  BG605_11710 [QEB93712.1]
GH24
  BG605_07730 [QEB92984.1]
  BG605_08060 [QEB93045.1]
GH29
  BG605_01185 [QEB91785.1]
GH32
  BG605_02010 [QEB91935.1]
GH33
  BG605_06395 [QEB92739.1]
GH77
  BG605_03380 [QEB92186.1]
  BG605_10780 [QEB93545.1]
GH102
  BG605_05705 [QEB92615.1]
GH103
  BG605_07250 (fragment) [QEB92894.1]
GH108
  BG605_02935 [QEB92103.1]
  BG605_05090 [QEB92503.1]
GHnc
  BG605_04735 (fragment) [QEB92442.1]
  BG605_05820 [QEB92634.1]
  BG605_12645 [QEB93887.1]
GT2
  BG605_02080 [QEB91948.1]
  BG605_13770 (fragment) [QEB94194.1]
  BG605_05670 [QEB92609.1]
  BG605_10130 [QEB93423.1]
  BG605_10135 [QEB93424.1]
GT5
  BG605_05460 [QEB94130.1]
GT8
  BG605_01560 [QEB91850.1]
  BG605_01405 (fragment) [QEB94096.1]
GT9
  BG605_12025 [QEB93768.1]
  BG605_12030 [QEB93769.1]
  BG605_05675 [QEB92610.1]
  BG605_10550 [QEB93500.1]
  BG605_04170 [QEB92341.1]
GT19
  BG605_12840 [QEB93917.1]
GT25
  BG605_10145 [QEB93426.1]
  BG605_03975 [QEB92303.1]
GT26
  BG605_12895 [QEB93920.1]
GT28
  BG605_11640 [QEB93703.1]
GT30
  BG605_09975 [QEB93393.1]
GT32
  BG605_01260 [QEB91800.1]
GT35
  BG605_05470 (fragment) [QEB92573.1]
  BG605_05465 (fragment) [QEB92572.1]
  BG605_10775 [QEB93544.1]
GT41
  BG605_13015 [QEB93942.1]
GT51
  BG605_10410 [QEB93474.1]
  BG605_08285 [QEB93086.1]
  BG605_12270 [QEB93817.1]
GT52
  BG605_02070 [QEB91946.1]
  BG605_10150 [QEB93427.1]
GT56
  BG605_12905 [QEB93922.1]
GT107+GT107
  BG605_13820 [QEB94074.1]
GT119
  BG605_13580 [QEB94039.1]
  BG605_11635 [QEB93702.1]
GT120
  BG605_12900 [QEB93921.1]
GT121
  BG605_02105 [QEB91952.1]
GT129
  BG605_10140 [QEB93425.1]
GTnc
  BG605_13835 [QEB94077.1]
CE9
  BG605_02365 [QEB92002.1]
CE11
  BG605_11670 [QEB93709.1]
CBM48+GH13
  BG605_05450 [QEB92570.1]
  BG605_05445 [QEB92569.1]
CBM50
  BG605_11740 [QEB93715.1]
  BG605_12130 [QEB93789.1]
  BG605_09955 [QEB93389.1]
  BG605_12140 [QEB93791.1]